Pathway: Toluene degradation - Enterobacter sichuanensis
KEGG pathway esh00623
Organism: Enterobacter sichuanensis (Prokaryotes > Bacteria > Enterobacteria > Enterobacter)
Derived from the reference map by orthology, which does not show that the pathway is active here.
Class: Metabolism > Xenobiotics biodegradation and metabolism

## Reactions
3-Chloro-2-methyldienelactone => 3-Chloro-2-methylmaleylacetate. 3-Chloro-2-methyldienelactone + H2O <=> 3-Chloro-2-methylmaleylacetate (R09220, EC 3.1.1.45). Catalysed by carboxymethylenebutenolidase: C1N69_22020.
2-Chloro-5-methyl-cis-dienelactone => 2-Chloro-5-methylmaleylacetate. 2-Chloro-5-methyl-cis-dienelactone + H2O <=> 2-Chloro-5-methylmaleylacetate (R09222, EC 3.1.1.45). Catalysed by carboxymethylenebutenolidase: C1N69_22020.

## Compounds on the reference map, across all species
Succinyl-CoA; 4-Hydroxybenzoate; Benzoate; 3,4-Dihydroxybenzoate; Benzaldehyde; Benzoyl-CoA; Benzyl alcohol; 3-Hydroxybenzoate; 4-Hydroxybenzaldehyde; Toluene; 3-Cresol; 4-Cresol; o-Cresol; 4-Sulfobenzoate; 2,3-Dihydroxytoluene; 3-Hydroxybenzaldehyde; 3-Hydroxybenzyl alcohol; 3-Methyl-cis,cis-hexadienedioate; 3-Methylmuconolactone; 4-Methylmuconolactone; Toluene-cis-dihydrodiol; Toluene-4-sulfonate; 4-Sulfobenzyl alcohol; 4-Sulfobenzaldehyde; 4-Methylcatechol; Benzylsuccinate; Benzylsuccinyl-CoA; E-Phenylitaconyl-CoA; (2S)-[(R)-Hydroxy(phenyl)methyl]succinyl-CoA; (S)-2-Benzoylsuccinyl-CoA; 2,4-Dimethylphenol; 2,4-Dichlorotoluene; 4,6-Dichloro-3-methyl-cis-1,2-dihydroxycyclohexa-3,5-diene; 4,6-Dichloro-3-methylcatechol; 3,5-Dichloro-2-methylmuconate; 2-Chloro-5-methyl-cis-dienelactone; 2-Chloro-5-methylmaleylacetate; 5-Methylmaleylacetate; 2-Methyl-3-oxoadipate; 3,5-Dichloro-2-methylmuconolactone; 3-Chloro-2-methyldienelactone; 3-Chloro-2-methylmaleylacetate; 4-Methyl-3-oxoadipate-enol-lactone; 4-Methyl-3-oxoadipate; 4-Hydroxy-3-methylbenzaldehyde; 4-Hydroxy-3-methylbenzoate; 4-Hydroxyisophthalate

## Related pathways
Benzoate degradation
